Organism: Gossypium hirsutum
Source: MapMan bin assignment (PLAZA 5.0)

Genes assigned to this bin (8):
Gohir.A01G194900, Gohir.A01G195000, Gohir.A09G126100, Gohir.A13G120300, Gohir.D01G185100, Gohir.D01G185200, Gohir.D09G122800, Gohir.D13G126200

MapMan bin: Secondary metabolism > phenolics > flavonoid biosynthesis > isoflavonoids > isoflavone synthase
Identifier: 9.2.2.9.1
Parent bin: Secondary metabolism > phenolics > flavonoid biosynthesis > isoflavonoids
